A KEGG organism pathway
Organism: Faecalibacterium prausnitzii SL3/3 (Prokaryotes > Bacteria > Clostridia > Faecalibacterium)
Derived from the reference map by orthology, which does not show that the pathway is active here.

[Reaction sequence 1 (genes listed for only part of it)]
Step 1: GTP => (8S)-3',8-Cyclo-7,8-dihydroguanosine 5'-triphosphate. GTP + S-Adenosyl-L-methionine + Reduced acceptor <=> (8S)-3',8-Cyclo-7,8-dihydroguanosine 5'-triphosphate + 5'-Deoxyadenosine + L-Methionine + Acceptor (R09394, EC 4.1.99.22). Catalysed by GTP 3',8-cyclase: FPR_05310.
Step 2: (8S)-3',8-Cyclo-7,8-dihydroguanosine 5'-triphosphate => Precursor Z. (8S)-3',8-Cyclo-7,8-dihydroguanosine 5'-triphosphate + H2O <=> Precursor Z + Diphosphate (R11372, EC 4.6.1.17). Catalysed by cyclic pyranopterin monophosphate synthase: FPR_05320.
Step 3: Precursor Z => Molybdopterin. Reaction R09395. No gene is listed for this step.
Step 4: Molybdopterin => Adenylated molybdopterin. ATP + Molybdopterin <=> Diphosphate + Adenylated molybdopterin (R09726, EC 2.7.7.75). Catalysed by molybdopterin adenylyltransferase: FPR_05300.
Step 5: Adenylated molybdopterin => Molybdoenzyme molybdenum cofactor. Adenylated molybdopterin + Molybdate <=> Molybdoenzyme molybdenum cofactor + AMP + H2O (R09735, EC 2.10.1.1). Catalysed by molybdopterin molybdotransferase: FPR_05350.

[Further reactions]
- 7,8-Dihydroneopterin 3'-triphosphate => 7,8-Dihydroneopterin. 7,8-Dihydroneopterin 3'-triphosphate + 3 H2O <=> 7,8-Dihydroneopterin + 3 Orthophosphate (R04620, EC 3.1.3.1). Catalysed by alkaline phosphatase: FPR_12230.
- Dihydropteroate => Dihydrofolate. ATP + Dihydropteroate + L-Glutamate <=> ADP + Orthophosphate + Dihydrofolate (R02237, EC 6.3.2.12, 6.3.2.17). Catalysed by dihydrofolate synthase / folylpolyglutamate synthase: FPR_04780, FPR_12990.
- GTP => 2,5-Diamino-6-(5-phospho-D-ribosylamino)pyrimidin-4(3H)-one. GTP + 4 H2O <=> Formate + 2,5-Diamino-6-(5-phospho-D-ribosylamino)pyrimidin-4(3H)-one + 2 Orthophosphate (R00425, EC 3.5.4.25). Catalysed by 3,4-dihydroxy 2-butanone 4-phosphate synthase / GTP cyclohydrolase II: FPR_16310.
- Tetrahydrofolate <=> THF-L-glutamate. ATP + Tetrahydrofolate + L-Glutamate <=> ADP + Orthophosphate + THF-L-glutamate (R00942, EC 6.3.2.17). Catalysed by dihydrofolate synthase / folylpolyglutamate synthase: FPR_04780, FPR_12990.
- Molybdoenzyme molybdenum cofactor => Cytidylyl molybdenum cofactor. Molybdoenzyme molybdenum cofactor + CTP <=> Cytidylyl molybdenum cofactor + Diphosphate (R11582, EC 2.7.7.76). Catalysed by molybdenum cofactor cytidylyltransferase: FPR_30830.
- THF-polyglutamate <=> THF-polyglutamate. ATP + THF-polyglutamate(n) + L-Glutamate <=> ADP + Orthophosphate + THF-polyglutamate(n+1) (R04241, EC 6.3.2.17). Catalysed by dihydrofolate synthase / folylpolyglutamate synthase: FPR_04780, FPR_12990.

[Compounds on the reference map, across all species]
GTP; Tetrahydrofolate; 5-Phospho-alpha-D-ribose 1-diphosphate; 4-Hydroxybenzoate; Chorismate; Glycolaldehyde; Dihydrobiopterin; Tetrahydrobiopterin; Dihydrofolate; Folate; 4-Aminobenzoate; Sepiapterin; Dihydropteroate; 5,6,7,8-Tetrahydromethanopterin; 6-(Hydroxymethyl)-7,8-dihydropterin; 2,5-Diamino-6-(5-phospho-D-ribosylamino)pyrimidin-4(3H)-one; Pyrimidodiazepine; 7,8-Dihydrobiopterin; THF-polyglutamate; 6-Pyruvoyltetrahydropterin; 6-Lactoyl-5,6,7,8-tetrahydropterin; 6-Hydroxymethyl-7,8-dihydropterin diphosphate; 7,8-Dihydroneopterin; 7,8-Dihydroneopterin 3'-triphosphate; Formamidopyrimidine nucleoside triphosphate; 2,5-Diaminopyrimidine nucleoside triphosphate; Molybdopterin; Dihydroneopterin phosphate; Neopterin; 7,8-Dihydromethanopterin; 2,5-Diamino-6-(5'-triphosphoryl-3',4'-trihydroxy-2'-oxopentyl)-amino-4-oxopyrimidine; Biopterin; THF-L-glutamate; 4-Amino-4-deoxychorismate; 4a-Hydroxytetrahydrobiopterin; 7-Cyano-7-carbaguanine; 7-Aminomethyl-7-carbaguanine; Molybdoenzyme molybdenum cofactor; Precursor Z; Tetrahydrosarcinapterin; Adenylated molybdopterin; Guanylyl molybdenum cofactor; 6-Carboxy-5,6,7,8-tetrahydropterin; 7-Carboxy-7-carbaguanine; L-threo-Tetrahydrobiopterin; 4-(beta-D-Ribofuranosyl)aniline 5'-phosphate; N-[(7,8-Dihydropterin-6-yl)methyl]-4-(beta-D-ribofuranosyl)aniline 5'-phosphate; 7,8-Dihydroneopterin 2'-phosphate; 7,8-Dihydroneopterin 2',3'-cyclic phosphate; 5,6,7,8-Tetrahydromonapterin; 7,8-Dihydromonapterin; 7,8-Dihydroxanthopterin; 7,8-Dihydromonapterin 3'-triphosphate; 4-(beta-D-Ribofuranosyl)phenol 5'-phosphate; (8S)-3',8-Cyclo-7,8-dihydroguanosine 5'-triphosphate; Cytidylyl molybdenum cofactor; Thio-molybdenum cofactor; 6-(1'-Hydroxy-2'-oxopropyl)-tetrahydropterin

Name of this pathway: Folate biosynthesis - Faecalibacterium prausnitzii SL3/3
KEGG pathway fpa00790
Class: Metabolism > Metabolism of cofactors and vitamins

[Related pathways]
- Purine metabolism; Benzoate degradation; Phenylalanine, tyrosine and tryptophan biosynthesis; One carbon pool by folate; Methane metabolism
